Terpenoid backbone biosynthesis - Aeromicrobium duanguangcaii
KEGG pathway adb00900
Organism: Aeromicrobium duanguangcaii (Prokaryotes > Bacteria > Actinomycetota > Aeromicrobium)
The steps and any description are KEGG's general ones. This genome's genes are matched to them by orthology.
Class: Metabolism > Metabolism of terpenoids and polyketides

Terpenoids, also known as isoprenoids, are a large class of natural products consisting of isoprene (C5) units. There are two biosynthetic pathways, the mevalonate pathway and the non-mevalonate pathway or the MEP/DOXP pathway, for the terpenoid building blocks: isopentenyl diphosphate (IPP) and dimethylallyl diphosphate (DMAPP). The action of prenyltransferases then generates higher-order building blocks: geranyl diphosphate (GPP), farsenyl diphosphate (FPP), and geranylgeranyl diphosphate (GGPP), which are the precursors of monoterpenoids (C10), sesquiterpenoids (C15), and diterpenoids (C20), respectively. Condensation of these building blocks gives rise to the precursors of sterols (C30) and carotenoids (C40). The MEP/DOXP pathway is absent in higher animals and fungi, but in green plants the MEP/DOXP and mevalonate pathways co-exist in separate cellular compartments. The MEP/DOXP pathway, operating in the plastids, is responsible for the formation of essential oil monoterpenes and linalyl acetate, some sesquiterpenes, diterpenes, and carotenoids and phytol. The mevalonate pathway, operating in the cytosol, gives rise to triterpenes, sterols, and most sesquiterpenes.

C10-C20 isoprenoid biosynthesis, bacteria (module M00364, complete in this genome):
1. Dimethylallyl diphosphate + Isopentenyl diphosphate => Geranyl diphosphate. Dimethylallyl diphosphate + Isopentenyl diphosphate <=> Diphosphate + Geranyl diphosphate (R01658, EC 2.5.1.1). Catalysed by geranylgeranyl diphosphate synthase, type I: NP095_05935; geranylgeranyl diphosphate synthase, type II: NP095_00150.
2. Geranyl diphosphate + Isopentenyl diphosphate => trans,trans-Farnesyl diphosphate. Geranyl diphosphate + Isopentenyl diphosphate <=> Diphosphate + trans,trans-Farnesyl diphosphate (R02003, EC 2.5.1.10). Catalysed by geranylgeranyl diphosphate synthase, type I: NP095_05935; geranylgeranyl diphosphate synthase, type II: NP095_00150.
3. trans,trans-Farnesyl diphosphate + Isopentenyl diphosphate => Geranylgeranyl diphosphate. trans,trans-Farnesyl diphosphate + Isopentenyl diphosphate <=> Diphosphate + Geranylgeranyl diphosphate (R02061, EC 2.5.1.29). Catalysed by geranylgeranyl diphosphate synthase, type I: NP095_05935; geranylgeranyl diphosphate synthase, type II: NP095_00150.

C5 isoprenoid biosynthesis, non-mevalonate pathway (module M00096, partly present):
1. D-Glyceraldehyde 3-phosphate + Pyruvate <=> 1-Deoxy-D-xylulose 5-phosphate. Pyruvate + D-Glyceraldehyde 3-phosphate <=> 1-Deoxy-D-xylulose 5-phosphate + CO2 (R05636, EC 2.2.1.7). Catalysed by 1-deoxy-D-xylulose-5-phosphate synthase: dxs (NP095_08960).
2. 1-Deoxy-D-xylulose 5-phosphate => 2-C-Methyl-D-erythritol 4-phosphate. 2-C-Methyl-D-erythritol 4-phosphate + NADP+ <=> 1-Deoxy-D-xylulose 5-phosphate + NADPH + H+ (R05688, EC 1.1.1.267). Catalysed by 1-deoxy-D-xylulose-5-phosphate reductoisomerase: dxr (NP095_09730).
3. 2-C-Methyl-D-erythritol 4-phosphate => 4-(Cytidine 5'-diphospho)-2-C-methyl-D-erythritol. Reaction R05633. No gene is listed for this step.
4. 4-(Cytidine 5'-diphospho)-2-C-methyl-D-erythritol => 2-Phospho-4-(cytidine 5'-diphospho)-2-C-methyl-D-erythritol. 4-(Cytidine 5'-diphospho)-2-C-methyl-D-erythritol + ATP <=> 2-Phospho-4-(cytidine 5'-diphospho)-2-C-methyl-D-erythritol + ADP (R05634, EC 2.7.1.148). Catalysed by 4-diphosphocytidyl-2-C-methyl-D-erythritol kinase: NP095_03090.
5. 2-Phospho-4-(cytidine 5'-diphospho)-2-C-methyl-D-erythritol => 2-C-Methyl-D-erythritol 2,4-cyclodiphosphate. 2-Phospho-4-(cytidine 5'-diphospho)-2-C-methyl-D-erythritol <=> 2-C-Methyl-D-erythritol 2,4-cyclodiphosphate + CMP (R05637, EC 4.6.1.12). Catalysed by 2-C-methyl-D-erythritol 2,4-cyclodiphosphate synthase: ispF (NP095_13250).
6. 2-C-Methyl-D-erythritol 2,4-cyclodiphosphate => 1-Hydroxy-2-methyl-2-butenyl 4-diphosphate. 2-C-Methyl-D-erythritol 2,4-cyclodiphosphate + 2 Reduced ferredoxin <=> 1-Hydroxy-2-methyl-2-butenyl 4-diphosphate + H2O + 2 Oxidized ferredoxin (R08689, EC 1.17.7.1). Catalysed by (E)-4-hydroxy-3-methylbut-2-enyl-diphosphate synthase: ispG (NP095_09720). Alternatively: 1-Hydroxy-2-methyl-2-butenyl 4-diphosphate + H2O + Oxidized flavodoxin <=> 2-C-Methyl-D-erythritol 2,4-cyclodiphosphate + Reduced flavodoxin (R10859, EC 1.17.7.3). Catalysed by (E)-4-hydroxy-3-methylbut-2-enyl-diphosphate synthase: ispG.
7. 1-Hydroxy-2-methyl-2-butenyl 4-diphosphate => Isopentenyl diphosphate. 1-Hydroxy-2-methyl-2-butenyl 4-diphosphate + 2 Reduced ferredoxin + 2 H+ <=> Isopentenyl diphosphate + 2 Oxidized ferredoxin + H2O (R05884, EC 1.17.7.4). Catalysed by 4-hydroxy-3-methylbut-2-en-1-yl diphosphate reductase: NP095_03685.
8. Isopentenyl diphosphate <=> Dimethylallyl diphosphate (R01123, EC 5.3.3.2). Catalysed by isopentenyl-diphosphate Delta-isomerase: idi (NP095_00155).

Further reactions:
- Acetyl-CoA <=> Acetoacetyl-CoA. 2 Acetyl-CoA <=> CoA + Acetoacetyl-CoA (R00238, EC 2.3.1.9). Catalysed by acetyl-CoA C-acetyltransferase: NP095_10525, NP095_12325, NP095_14570, NP095_02595, NP095_02685, NP095_02695, NP095_08935.
- Geranyl diphosphate + Isopentenyl diphosphate => 2-cis,6-trans-Farnesyl diphosphate. Geranyl diphosphate + Isopentenyl diphosphate <=> 2-cis,6-trans-Farnesyl diphosphate + Diphosphate (R08528, EC 2.5.1.68). Catalysed by short-chain Z-isoprenyl diphosphate synthase: NP095_03445.
- 1-Hydroxy-2-methyl-2-butenyl 4-diphosphate => Dimethylallyl diphosphate. Dimethylallyl diphosphate + 2 Oxidized ferredoxin + H2O <=> 1-Hydroxy-2-methyl-2-butenyl 4-diphosphate + 2 Reduced ferredoxin + 2 H+ (R08210, EC 1.17.7.4). Catalysed by 4-hydroxy-3-methylbut-2-en-1-yl diphosphate reductase: NP095_03685.
- trans,trans-Farnesyl diphosphate => di-trans,poly-cis-Undecaprenyl diphosphate. trans,trans-Farnesyl diphosphate + 8 Isopentenyl diphosphate <=> di-trans,poly-cis-Undecaprenyl diphosphate + 8 Diphosphate (R06447, EC 2.5.1.31). Catalysed by undecaprenyl diphosphate synthase: NP095_05035.

Compounds on the reference map, across all species:
Pyruvate; Acetyl-CoA; D-Glyceraldehyde 3-phosphate; Isopentenyl diphosphate; Dimethylallyl diphosphate; Acetoacetyl-CoA; Geranyl diphosphate; Geranylgeranyl diphosphate; (S)-3-Hydroxy-3-methylglutaryl-CoA; (R)-Mevalonate; trans,trans-Farnesyl diphosphate; (R)-5-Phosphomevalonate; (2E,6E)-Farnesol; (R)-5-Diphosphomevalonate; all-trans-Hexaprenyl diphosphate; cis-1,4-Polyisoprene; 2-trans,6-trans-Farnesal; all-trans-Nonaprenyl diphosphate; all-trans-Octaprenyl diphosphate; all-trans-Heptaprenyl diphosphate; Protein C-terminal S-farnesyl-L-cysteine; di-trans,poly-cis-Undecaprenyl diphosphate; Protein C-terminal S-farnesyl-L-cysteine methyl ester; Phytyl diphosphate; ditrans,polycis-Polyprenyl diphosphate; Polyprenol; 2-C-Methyl-D-erythritol 4-phosphate; 4-(Cytidine 5'-diphospho)-2-C-methyl-D-erythritol; 2-Phospho-4-(cytidine 5'-diphospho)-2-C-methyl-D-erythritol; 1-Deoxy-D-xylulose 5-phosphate; 2-C-Methyl-D-erythritol 2,4-cyclodiphosphate; 1-Hydroxy-2-methyl-2-butenyl 4-diphosphate; Isoprene; 2-cis,6-trans-Farnesyl diphosphate; all-trans-Decaprenyl diphosphate; trans,octacis-Decaprenyl diphosphate; Farnesylcysteine; 2-cis,6-cis-Farnesyl diphosphate; tritrans,heptacis-Undecaprenyl diphosphate; trans,polycis-Polyprenyl diphosphate; S-Farnesyl protein; trans,trans-Farnesyl phosphate; Isopentenyl phosphate; (R)-Mevalonate 3-phosphate; (R)-Mevalonate 3,5-bisphosphate; trans-Anhydromevalonate 5-phosphate

Modules complete in this genome:
- C10-C20 isoprenoid biosynthesis, bacteria (M00364)
- C10-C20 isoprenoid biosynthesis, archaea (M00365)

Related pathways:
- Glycolysis / Gluconeogenesis; Ubiquinone and other terpenoid-quinone biosynthesis; Cysteine and methionine metabolism
